# Vesicle trafficking > post-Golgi trafficking > vesicle tethering > RAB5-RAB7-dependent pathway > MON1-CCZ1 RAB7 nucleotide exchange factor complex

Organism: Chara braunii
Source: MapMan bin assignment (PLAZA 5.0)

Vesicle trafficking > post-Golgi trafficking > vesicle tethering > RAB5-RAB7-dependent pathway > MON1-CCZ1 RAB7 nucleotide exchange factor complex > component MON1/SAND (1):
CBR_g29308

Vesicle trafficking > post-Golgi trafficking > vesicle tethering > RAB5-RAB7-dependent pathway > MON1-CCZ1 RAB7 nucleotide exchange factor complex > component CCZ1 (2):
CBR_g31091, CBR_g31097

Identifier: 22.3.4.5.5
Parent bin: Vesicle trafficking > post-Golgi trafficking > vesicle tethering > RAB5-RAB7-dependent pathway
Child terms with annotated genes: Vesicle trafficking > post-Golgi trafficking > vesicle tethering > RAB5-RAB7-dependent pathway > MON1-CCZ1 RAB7 nucleotide exchange factor complex > component MON1/SAND (1); Vesicle trafficking > post-Golgi trafficking > vesicle tethering > RAB5-RAB7-dependent pathway > MON1-CCZ1 RAB7 nucleotide exchange factor complex > component CCZ1 (2)
